Propanoate metabolism - Raineyella fluvialis
KEGG pathway rain00640
Organism: Raineyella fluvialis (Prokaryotes > Bacteria > Actinomycetota > Raineyella)
Derived from the reference map by orthology, which does not show that the pathway is active here.
Class: Metabolism > Carbohydrate metabolism

## Propanoyl-CoA metabolism, propanoyl-CoA => succinyl-CoA (module M00741, partly present)
1. Propanoyl-CoA => (S)-Methylmalonyl-CoA. ATP + Propanoyl-CoA + HCO3- <=> ADP + Orthophosphate + (S)-Methylmalonyl-CoA (R01859, EC 6.4.1.3). Catalysed by acetyl-CoA/propionyl-CoA/long-chain acyl-CoA carboxylase, biotin carboxylase, biotin carboxyl carrier protein: Rai3103_01075; propionyl-CoA/long-chain acyl-CoA carboxylase carboxyl transferase subunit: Rai3103_01045.
2. (S)-Methylmalonyl-CoA <=> (R)-Methylmalonyl-CoA. (R)-Methylmalonyl-CoA <=> (S)-Methylmalonyl-CoA (R02765, EC 5.1.99.1). Catalysed by methylmalonyl-CoA/ethylmalonyl-CoA epimerase: mce (Rai3103_13300).
3. (R)-Methylmalonyl-CoA <=> Succinyl-CoA (R00833, EC 5.4.99.2). Catalysed by methylmalonyl-CoA mutase: mutA (Rai3103_07560), scpA (Rai3103_07565); methylmalonyl-CoA mutase, N-terminal domain: Rai3103_01145.

## Further reactions
- Propanoyl-CoA <=> Propenoyl-CoA. Propanoyl-CoA + Oxygen <=> Propenoyl-CoA + Hydrogen peroxide (R12356, EC 1.3.3.6). Catalysed by acyl-CoA oxidase: Rai3103_01380.
- Propenoyl-CoA <=> 3-Hydroxypropionyl-CoA. 3-Hydroxypropionyl-CoA <=> Propenoyl-CoA + H2O (R03045, EC 4.2.1.17). Catalysed by enoyl-CoA hydratase: Rai3103_03290.
- 3-Oxopropanoate => Acetyl-CoA. 3-Oxopropanoate + CoA + NAD+ <=> Acetyl-CoA + CO2 + NADH + H+ (R00705, EC 1.2.1.18, 1.2.1.27). Catalysed by malonate-semialdehyde dehydrogenase (acetylating) / methylmalonate-semialdehyde dehydrogenase: mmsA (Rai3103_04110).
- 3-Oxopropanoate => Acetyl-CoA. 3-Oxopropanoate + CoA + NADP+ <=> Acetyl-CoA + CO2 + NADPH + H+ (R00706, EC 1.2.1.18). Catalysed by malonate-semialdehyde dehydrogenase (acetylating) / methylmalonate-semialdehyde dehydrogenase: mmsA.
- Propanoyl-CoA <=> Propionyladenylate. Propionyladenylate + CoA <=> AMP + Propanoyl-CoA (R00926, EC 6.2.1.1). Catalysed by acetyl-CoA synthetase: Rai3103_14345.
- Propionyladenylate <=> Propanoate. ATP + Propanoate <=> Diphosphate + Propionyladenylate (R01354, EC 6.2.1.1). Catalysed by acetyl-CoA synthetase: Rai3103_14345.
- Thiamin diphosphate + 2-Oxobutanoate => 2-(alpha-Hydroxypropyl)thiamine diphosphate. 2-Oxobutanoate + Thiamin diphosphate <=> 2-(alpha-Hydroxypropyl)thiamine diphosphate + CO2 (R10996, EC 1.2.4.4). Catalysed by 2-oxoisovalerate dehydrogenase E1 component subunit alpha: Rai3103_07715; 2-oxoisovalerate dehydrogenase E1 component subunit beta: Rai3103_07720.
- 2-(alpha-Hydroxypropyl)thiamine diphosphate + Enzyme N6-(lipoyl)lysine <=> Enzyme N6-(S-propyldihydrolipoyl)lysine + Thiamin diphosphate (R10997, EC 1.2.4.4). Catalysed by 2-oxoisovalerate dehydrogenase E1 component subunit alpha: Rai3103_07715; 2-oxoisovalerate dehydrogenase E1 component subunit beta: Rai3103_07720.
- Enzyme N6-(S-propyldihydrolipoyl)lysine => Enzyme N6-(dihydrolipoyl)lysine + Propanoyl-CoA. Propanoyl-CoA + Enzyme N6-(dihydrolipoyl)lysine <=> CoA + Enzyme N6-(S-propyldihydrolipoyl)lysine (R10998, EC 2.3.1.168). Catalysed by 2-oxoisovalerate dehydrogenase E2 component (dihydrolipoyl transacylase): Rai3103_07725.
- Enzyme N6-(dihydrolipoyl)lysine => Enzyme N6-(lipoyl)lysine. Enzyme N6-(dihydrolipoyl)lysine + NAD+ <=> Enzyme N6-(lipoyl)lysine + NADH + H+ (R07618, EC 1.8.1.4). Catalysed by dihydrolipoyl dehydrogenase: lpdA (Rai3103_14430).
- Propenoyl-CoA => Propanoyl-CoA. Propanoyl-CoA + NADP+ <=> Propenoyl-CoA + NADPH + H+ (R00919, EC 1.3.1.-). Catalysed by acrylyl-CoA reductase (NADPH): Rai3103_03015.
- beta-Alanine <=> 3-Oxopropanoate. beta-Alanine + 2-Oxoglutarate <=> 3-Oxopropanoate + L-Glutamate (R00908, EC 2.6.1.19). Catalysed by 4-aminobutyrate aminotransferase / (S)-3-amino-2-methylpropionate transaminase / 5-aminovalerate transaminase: gabT (Rai3103_12095).
- Acetyl-CoA => Malonyl-CoA. ATP + Acetyl-CoA + HCO3- <=> ADP + Orthophosphate + Malonyl-CoA (R00742, EC 6.4.1.2). Catalysed by acetyl-CoA/propionyl-CoA/long-chain acyl-CoA carboxylase, biotin carboxylase, biotin carboxyl carrier protein: Rai3103_01075.
- Malonyl-CoA <=> Acetyl-CoA. Malonyl-CoA + Pyruvate <=> Acetyl-CoA + Oxaloacetate (R00353, EC 2.1.3.1). Catalysed by methylmalonyl-CoA carboxyltransferase 5S subunit: Rai3103_10160; methylmalonyl-CoA carboxyltransferase 12S subunit: Rai3103_10165, Rai3103_10170.
- (S)-Methylmalonyl-CoA <=> Propanoyl-CoA. (S)-Methylmalonyl-CoA + Pyruvate <=> Propanoyl-CoA + Oxaloacetate (R00930, EC 2.1.3.1). Catalysed by methylmalonyl-CoA carboxyltransferase 5S subunit: Rai3103_10160.
- (S)-Methylmalonate semialdehyde => Propanoyl-CoA. (S)-Methylmalonate semialdehyde + CoA + NAD+ <=> Propanoyl-CoA + CO2 + NADH + H+ (R00935, EC 1.2.1.27). Catalysed by malonate-semialdehyde dehydrogenase (acetylating) / methylmalonate-semialdehyde dehydrogenase: mmsA.
- Succinate <=> Succinyl-CoA. ATP + Succinate + CoA <=> ADP + Orthophosphate + Succinyl-CoA (R00405, EC 6.2.1.5). Catalysed by succinyl-CoA synthetase alpha subunit: sucD (Rai3103_01215); succinyl-CoA synthetase beta subunit: sucC (Rai3103_01220).
- 2-Hydroxybutanoic acid <=> 2-Oxobutanoate. 2-Hydroxybutanoic acid + NAD+ <=> 2-Oxobutanoate + NADH + H+ (R01000, EC 1.1.1.27). Catalysed by L-lactate dehydrogenase: Rai3103_06195.
